Carnitine metabolism in Yersinia pseudotuberculosis IP 32953

Class: Amine and polyamine metabolism. Proteins placed by automatic annotation (unreviewed entries).

Member: carnitine monooxygenase (EC 1.14.13.239). Genes: YPTB2530 (Q669F7), YPTB2529 (Q669F8)
  (R)-carnitine + NADH + O2 + H(+) = (3R)-3-hydroxy-4-oxobutanoate + trimethylamine + NAD(+) + H2O [RHEA:55396]
  (R)-carnitine + NADPH + O2 + H(+) = (3R)-3-hydroxy-4-oxobutanoate + trimethylamine + NADP(+) + H2O [RHEA:55368]
